Organism: Coffea canephora

Inferred computationally, by protein orthology, from the curated rice pathway; names of forms and residue numbers follow that pathway's proteins.

Steps in order:

Reaction 1: 9-cis-epoxycarotenoid dioxygenase
9'-cis-neoxanthin [plastid] + O2 [plastid] -> C25-allenic-apo-aldehyde [plastid] + xanthoxin [cytosol]
Catalysed by: GSCOC_T00021488001 [plastid], 9-cis-epoxycarotenoid dioxygenase activity (EC 1.13.11.51)
Where:
  C25-allenic-apo-aldehyde = (3S,5R,6R)-3,5-dihydroxy-6,7-didehydro-5,6-dihydro-12'-apo-beta-caroten-12'-al
  xanthoxin = 2-cis,4-trans-xanthoxin
Leads to: step 2

Reaction 2: Xanthoxin dehydrogenase
NAD+ + xanthoxin -> H+ + NADH + abscisic aldehyde
Location: cytosol
Catalysed by: Homologues of xanthoxin dehydrogenase (LOC_Os03g59610), oxidoreductase activity (EC 1)
Where:
  Homologues of xanthoxin dehydrogenase (LOC_Os03g59610) = any of GSCOC_T00025190001, GSCOC_T00022202001
Leads to: step 3

Reaction 3: Abscisic-aldehyde oxidase
H2O + O2 + abscisic aldehyde -> ABA + H2O2
Location: cytosol
Catalysed by: Homologues of abscisic aldehyde oxidase (LOC_Os03g57680), aldehyde oxidase activity (EC 1.2.3.1)
Where:
  ABA = (+)-abscisate
  Homologues of abscisic aldehyde oxidase (LOC_Os03g57680) = any of GSCOC_T00010056001, GSCOC_T00042564001, GSCOC_T00015548001, GSCOC_T00015550001, GSCOC_T00010058001, GSCOC_T00015549001, GSCOC_T00010057001, GSCOC_T00010052001

Members (11): GSCOC_T00010052001, GSCOC_T00010056001, GSCOC_T00010057001, GSCOC_T00010058001, GSCOC_T00015548001, GSCOC_T00015549001, GSCOC_T00015550001, GSCOC_T00021488001, GSCOC_T00022202001, GSCOC_T00025190001, GSCOC_T00042564001

Pathway: Abscisic acid biosynthesis
Plant Reactome R-CCN-1119374; GO: abscisic acid biosynthetic process (GO:0009688)

Part of: ABA biosynthesis and mediated signaling; Abscisic acid homeostasis